Threonine biosynthesis in Longicatena caecimuris 3BBH23

Genome GCF_018406465.1 (Erysipelotrichia); 2 of 3 orthologous groups present.

- ThrB, Homoserine kinase (COG0083; EC 2.7.1.39): KJS44_RS12515 (WP_008690786.1, 293 aa)
  L-homoserine + ATP = O-phospho-L-homoserine + ADP + H(+)
- ThrC, Threonine synthase (COG0498; EC 4.2.3.1): KJS44_RS12520 (WP_008690784.1, 500 aa)
  O-phospho-L-homoserine + H2O = L-threonine + phosphate
Not found in this genome: SrkA (COG2334)
